One subsystem of EMBL GEMs marine actinobacterium PHSC20C1, a genome-scale metabolic model of marine actinobacterium PHSC20C1: 9 reactions and 5 genes.
The model file names no subsystems; reactions are grouped by the subsystem or pathway that their identifiers have in BiGG, VMH, KEGG or MetaCyc, so a group may be only a fragment of its pathway.

- Agmatine + H2O => H+ + Ammonium + N-Carbamoylputrescine in the cytosol. Agmatine deaminase (EC 3.5.3.12), no gene assigned.
- 2 H+ + 2 H2O + N-Carbamoylputrescine => Bicarbonate + Ammonium + Putrescine in the cytosol. N-carbamoylputrescine amidohydrolase, encoded by WP_009773439.1.
- Allantoin + H2O => Allantoate + H+ in the cytosol. Allantoinase (EC 3.5.2.5), encoded by WP_009773424.1.
- CO2 + 5,10-Methylenetetrahydrofolate + NADH + Ammonium => Glycine + NAD+ + 5,6,7,8-Tetrahydrofolate in the cytosol. GLYCL 2 (EC 2.1.2.10), encoded by WP_009774234.1.
- CO2 + H2O <=> Carbonic acid in the cytosol. Carboxylic acid dissociation, encoded by WP_040799891.1.
- NADH + 2 Nitric oxide + 2 O2 => H+ + NAD+ + 2 Nitrate in the cytosol. Nitric oxide dioxygenase (EC 1.14.12.17), encoded by WP_009771740.1.
- NADPH + 2 Nitric oxide + 2 O2 => H+ + NADP+ + 2 Nitrate in the cytosol. Nitric oxide dioxygenase (EC 1.14.12.17), encoded by WP_009771740.1.
- 3 Menaquinol 8 [cytosol] + 2 H+ [periplasm] + Nitrite [periplasm] => 3 Menaquinone 8 [cytosol] + 2 H2O [periplasm] + Ammonium [periplasm]. Nitrite Reductase (Menaquinole-8, periplasm), no gene assigned.
- 2 H+ + H2O + (-)-Ureidoglycolate => CO2 + Glyoxylate + 2 Ammonium in the cytosol. Ureidoglycolate hydrolase (EC 3.5.3.19), no gene assigned.

Genes: WP_009773424.1, WP_009773439.1, WP_009774234.1, WP_040799891.1, WP_009771740.1

Subsystem: Nitrogen metabolism